S-adenosyl-L-methionine biosynthesis in Acidovorax delafieldii 2AN

Class: Amino-acid biosynthesis. Proteins placed by automatic annotation (unreviewed entries).

Sub-pathway: S-adenosyl-L-methionine from L-methionine
Step 1 of 1: methionine adenosyltransferase (EC 2.5.1.6). Genes: metK (AcdelDRAFT_0161, C5SZT1)
  L-methionine + ATP + H2O = S-adenosyl-L-methionine + phosphate + diphosphate [RHEA:21080]
